1-deoxy-D-xylulose 5-phosphate biosynthesis in Thermoanaerobacterium aotearoense SCUT27

Class: Metabolic intermediate biosynthesis. Proteins placed by automatic annotation (unreviewed entries).

Sub-pathway: 1-deoxy-D-xylulose 5-phosphate from D-glyceraldehyde 3-phosphate and pyruvate
Step 1 of 1: 1-deoxy-D-xylulose-5-phosphate synthase (EC 2.2.1.7). Genes: dxs (V518_0582, W9EHS6)
  D-glyceraldehyde 3-phosphate + pyruvate + H(+) = 1-deoxy-D-xylulose 5-phosphate + CO2 [RHEA:12605]
